# Galactose metabolism - Halomonas sp. R57-5
KEGG pathway ham00052
Organism: Halomonas sp. R57-5 (Prokaryotes > Bacteria > other Gammaproteobacteria > Halomonas)
Projected from a reference pathway through KEGG orthologs, so not all of it need apply to this organism.
Class: Metabolism > Carbohydrate metabolism

Galactonate degradation, De Ley-Doudoroff pathway, galactonate => glycerate-3P (module M00552, complete in this genome):
(1) D-Galactonate => 2-Dehydro-3-deoxy-D-galactonate. D-Galactonate <=> 2-Dehydro-3-deoxy-D-galactonate + H2O (R03033, EC 4.2.1.6). Catalysed by galactonate dehydratase: HALO2025.
(2) 2-Dehydro-3-deoxy-D-galactonate => 2-Dehydro-3-deoxy-6-phospho-D-galactonate. ATP + 2-Dehydro-3-deoxy-D-galactonate <=> ADP + 2-Dehydro-3-deoxy-6-phospho-D-galactonate (R03387, EC 2.7.1.58). Catalysed by 2-dehydro-3-deoxygalactonokinase: HALO2024.
(3) 2-Dehydro-3-deoxy-6-phospho-D-galactonate => D-Glyceraldehyde 3-phosphate. 2-Dehydro-3-deoxy-6-phospho-D-galactonate <=> Pyruvate + D-Glyceraldehyde 3-phosphate (R01064, EC 4.1.2.21). Catalysed by 2-dehydro-3-deoxyphosphogalactonate aldolase: HALO2023.
(4) D-Glyceraldehyde 3-phosphate => 3-Phospho-D-glyceroyl phosphate. D-Glyceraldehyde 3-phosphate + Orthophosphate + NAD+ <=> 3-Phospho-D-glyceroyl phosphate + NADH + H+ (R01061, EC 1.2.1.12, 1.2.1.59). Catalysed by glyceraldehyde 3-phosphate dehydrogenase (phosphorylating): HALO1991, HALO2149; glyceraldehyde-3-phosphate dehydrogenase (NAD(P)+) (phosphorylating): HALO1614. Alternatively: D-Glyceraldehyde 3-phosphate + Orthophosphate + NADP+ <=> 3-Phospho-D-glyceroyl phosphate + NADPH + H+ (R01063, EC 1.2.1.59). Catalysed by glyceraldehyde-3-phosphate dehydrogenase (NAD(P)+) (phosphorylating): HALO1614.
(5) 3-Phospho-D-glyceroyl phosphate => 3-Phospho-D-glycerate. ATP + 3-Phospho-D-glycerate <=> ADP + 3-Phospho-D-glyceroyl phosphate (R01512, EC 2.7.2.3). Catalysed by phosphoglycerate kinase: HALO4167.

UDP-Galf biosynthesis, UDP-Glc => UDP-Galf (module M01004, complete in this genome):
(1) UDP-glucose <=> UDP-alpha-D-galactose (R00291, EC 5.1.3.2). Catalysed by UDP-glucose 4-epimerase: HALO3191.
(2) UDP-alpha-D-galactose <=> UDP-alpha-D-galactofuranose (R00505, EC 5.4.99.9). Catalysed by UDP-galactopyranose mutase: HALO3195.

Further reactions:
  D-Galactose <=> alpha-D-Galactose (R10619, EC 5.1.3.3). Catalysed by aldose 1-epimerase: HALO0855.
  D-Tagatose 6-phosphate <=> D-Tagatose 1,6-bisphosphate. D-Tagatose 6-phosphate + ATP <=> D-Tagatose 1,6-bisphosphate + ADP (R03236, EC 2.7.1.11). Catalysed by ATP-dependent phosphofructokinase / diphosphate-dependent phosphofructokinase: HALO2625.
  D-Galactose => D-Galactono-1,4-lactone. D-Galactose + NAD+ <=> D-Galactono-1,4-lactone + NADH + H+ (R01094, EC 1.1.1.48). Catalysed by D-galactose 1-dehydrogenase: HALO0848.
  D-Galactose => D-Galactono-1,4-lactone. D-Galactose + NADP+ <=> D-Galactono-1,4-lactone + NADPH + H+ (R01097, EC 1.1.1.48). Catalysed by D-galactose 1-dehydrogenase: HALO0848.
  alpha-D-Glucose <=> alpha-D-Glucose 6-phosphate. ATP + alpha-D-Glucose <=> ADP + alpha-D-Glucose 6-phosphate (R01786, EC 2.7.1.2). Catalysed by glucokinase: HALO2029.
  Sucrose => D-Glucose + D-Fructose. Sucrose + H2O <=> D-Fructose + D-Glucose (R00801, EC 3.2.1.20). Catalysed by alpha-glucosidase: HALO1994, HALO2000.
  D-Glucose 1-phosphate <=> UDP-glucose. UTP + D-Glucose 1-phosphate <=> Diphosphate + UDP-glucose (R00289, EC 2.7.7.9). Catalysed by UTP--glucose-1-phosphate uridylyltransferase: HALO3186, HALO2502.
  D-Glucose 1-phosphate <=> alpha-D-Glucose 6-phosphate (R00959, EC 5.4.2.2). Catalysed by phosphoglucomutase: HALO3182, HALO3188; phosphomannomutase / phosphoglucomutase: HALO4085.

Modules complete in this genome:
  Galactonate degradation, De Ley-Doudoroff pathway, galactonate => glycerate-3P (M00552)
  UDP-Galf biosynthesis, UDP-Glc => UDP-Galf (M01004)
